A KEGG organism pathway
Organism: Acinonyx jubatus (cheetah) (Eukaryotes > Animals > Mammals > Carnivora)
Projected from a reference pathway through KEGG orthologs, so not all of it need apply to this organism.

[Interactions and regulation (reference wiring, genes placed by orthology)]
* Saccharin sodium anhydrous/Acesulfame potassium (NF)/Cyclamate activates the complex of TAS1R3 + TAS1R2.
* The complex of TAS1R3 + TAS1R2 activates GNAT3/GNB3/GNG13.
* GNAT3/GNB3/GNG13 activates PLCB2 group (PLCB2, PLCB4, PLCB1, PLCB3) and PDE1C/PDE1B/PDE1A.
* PLCB2 group activates D-myo-Inositol 1,4,5-trisphosphate.
* D-myo-Inositol 1,4,5-trisphosphate activates ITPR3.
* Sucrose/D-Fructose/D-Glucose activates the complex of TAS1R3 + TAS1R2.
* D-Phenylalanine/D-Alanine/D-Serine activates the complex of TAS1R3 + TAS1R2.
* ADCY4/ADCY6/ADCY8 activates 3',5'-Cyclic AMP.
* 3',5'-Cyclic AMP activates PRKACB/PRKACA.
* TAS1R2 binds TAS1R3.
* Calcium cation activates TRPM5.
* SCN2A/SCN9A/106982877 [SCN3A] activates CALHM1.
* GMP activates GRM1/GRM4 and the complex of TAS1R1 + TAS1R3.
* The complex of TAS1R1 + TAS1R3 activates GNAT3/GNB3/GNG13.
* IMP activates GRM1/GRM4 and the complex of TAS1R1 + TAS1R3.
* L-Glutamate activates GRM1/GRM4 and the complex of TAS1R1 + TAS1R3.
* TAS1R1 binds TAS1R3.
* Acetylcholine activates CHRM3.
* CHRM3 indirectly activates CALHM1.
* ATP activates P2RX2, P2RX3, P2RY1 and P2RY4.
* Hydrochloric acid activates PKD2L1.
* Citrate activates PKD2L1.
* (S)-Malate activates PKD2L1.
* 4-Aminobutanoate activates GABBR2/GABBR1 and GABRA5/GABRA4.
* Serotonin activates HTR1A group (HTR1A, HTR1B, HTR1E, HTR1D, HTR1F).
* Serotonin activates HTR3A group (HTR3A, HTR3B, HTR3D, 106983792 [HTR3], 106983794 [HTR3], 106983797 [HTR3]) by binding.

[Genes]
* ENTPD2 (106989483): adenosinetriphosphatase [K01509; EC 3.6.1.-]
* CHRM3 (106982521): muscarinic acetylcholine receptor M3 [K04131]
* HTR1A (106968882): 5-hydroxytryptamine receptor 1A [K04153]
* HTR1B (106969793): 5-hydroxytryptamine receptor 1B [K04153]
* HTR1E (106972532): 5-hydroxytryptamine receptor 1E [K04153]
* HTR1D (106977648): 5-hydroxytryptamine receptor 1D [K04153]
* HTR1F (113604790): 5-hydroxytryptamine receptor 1F [K04153]
* P2RY1 (106975191): P2Y purinoceptor 1 [K04270]
* P2RY4 (106982381): P2Y purinoceptor 4 [K04271]
* CACNA1A (106986103): voltage-dependent calcium channel P/Q type alpha-1A [K04344]
* PRKACB (106973352): cAMP-dependent protein kinase catalytic subunit beta isoform X1 [K04345; EC 2.7.11.11]
* PRKACA (106985791): cAMP-dependent protein kinase catalytic subunit alpha isoform X1 [K04345; EC 2.7.11.11]
* GNG13 (106977369): guanine nucleotide-binding protein G(I)/G(S)/G(O) subunit gamma-13 isoform X1 [K04547]
* GRM1 (106965803): metabotropic glutamate receptor 1 isoform X1 [K04603]
* GRM4 (106976074): metabotropic glutamate receptor 4 isoform X1 [K04607]
* GABBR2 (106981245): gamma-aminobutyric acid type B receptor subunit 2 [K04615]
* GABBR1 (106984038): gamma-aminobutyric acid type B receptor subunit 1 isoform X1 [K04615]
* TAS1R1 (106982204): taste receptor type 1 member 1 isoform X1 [K04624]
* TAS1R2 (106983374): LOW QUALITY PROTEIN: taste receptor type 1 member 2 [K04625]
* TAS1R3 (106988771): taste receptor type 1 member 3 isoform X1 [K04626]
* HTR3A (106980587): 5-hydroxytryptamine receptor 3A [K04819]
* HTR3B (106980588): LOW QUALITY PROTEIN: 5-hydroxytryptamine receptor 3B [K04819]
* 106983792: 5-hydroxytryptamine receptor 3E-like [K04819]
* 106983794: 5-hydroxytryptamine receptor 3C [K04819]
* HTR3D (106983795): LOW QUALITY PROTEIN: 5-hydroxytryptamine receptor 3D [K04819]
* 106983797: 5-hydroxytryptamine receptor 3C-like [K04819]
* SCNN1A (106965449): amiloride-sensitive sodium channel subunit alpha [K04824]
* SCNN1B (106970457): amiloride-sensitive sodium channel subunit beta [K04825]
* SCNN1G (106970498): amiloride-sensitive sodium channel subunit gamma [K04827]
* ASIC2 (106985240): acid-sensing ion channel 2 [K04828]
* SCN2A (106982888): voltage-gated sodium channel type II alpha [K04834]
* 106982877: voltage-gated sodium channel type III alpha [K04836]
* SCN9A (106970298): voltage-gated sodium channel type IX alpha [K04841]
* CACNA1C (106965473): voltage-dependent calcium channel L type alpha-1C [K04850]
* KCNK5 (106972781): potassium channel subfamily K member 5 [K04916]
* HCN4 (106979404): potassium/sodium hyperpolarization-activated cyclic nucleotide-gated channel 4 [K04957]
* ITPR3 (106976077): inositol 1,4,5-triphosphate receptor type 3 [K04960]
* TRPM5 (106982849): transient receptor potential cation channel subfamily M member 5 [K04980]
* PKD2L1 (106966964): polycystin 2L1 [K04990]
* GABRA5 (106967819): gamma-aminobutyric acid receptor subunit alpha-5 [K05175]
* GABRA4 (106975047): gamma-aminobutyric acid receptor subunit alpha-4 [K05175]
* P2RX2 (106985892): P2X purinoceptor 2 [K05216]
* P2RX3 (106979540): P2X purinoceptor 3 [K05217]
* PLCB2 (106968579): 1-phosphatidylinositol 4,5-bisphosphate phosphodiesterase beta-2 isoform X1 [K05858; EC 3.1.4.11]
* PLCB4 (106976431): 1-phosphatidylinositol 4,5-bisphosphate phosphodiesterase beta-4 isoform X1 [K05858; EC 3.1.4.11]
* PLCB1 (106976432): 1-phosphatidylinositol 4,5-bisphosphate phosphodiesterase beta-1 isoform X1 [K05858; EC 3.1.4.11]
* PLCB3 (106981698): 1-phosphatidylinositol 4,5-bisphosphate phosphodiesterase beta-3 isoform X1 [K05858; EC 3.1.4.11]
* GNB3 (106965344): guanine nucleotide-binding protein G(I)/G(S)/G(T) subunit beta-3 [K07825]
* ADCY4 (106987869): adenylate cyclase type 4 isoform X5 [K08044; EC 4.6.1.1]
* ADCY6 (106969297): adenylate cyclase type 6 isoform X1 [K08046; EC 4.6.1.1]
* ADCY8 (106976879): adenylate cyclase type 8 isoform X1 [K08048; EC 4.6.1.1]
* 106965698: taste receptor type 2 member 7 [K08474]
* TAS2R8 (106965699): LOW QUALITY PROTEIN: taste receptor type 2 member 8 [K08474]
* TAS2R9 (106965700): LOW QUALITY PROTEIN: taste receptor type 2 member 9 [K08474]
* 106965701: LOW QUALITY PROTEIN: taste receptor type 2 member 8-like [K08474]
* TAS2R10 (106965728): taste receptor type 2 member 10 [K08474]
* 106965729: taste receptor type 2 member 46-like [K08474]
* 106965730: LOW QUALITY PROTEIN: putative taste receptor type 2 member 33 [K08474]
* 106965731: taste receptor type 2 member 42-like [K08474]
* 106965732: taste receptor type 2 member 42-like [K08474]
* TAS2R3 (106970398): taste receptor type 2 member 3 [K08474]
* TAS2R4 (106970399): taste receptor type 2 member 4 [K08474]
* TAS2R38 (106970419): LOW QUALITY PROTEIN: taste receptor type 2 member 38 [K08474]
* TAS2R16 (106970609): LOW QUALITY PROTEIN: taste receptor type 2 member 16 [K08474]
* TAS2R1 (106971259): taste receptor type 2 member 1 [K08474]
* 106980742: LOW QUALITY PROTEIN: taste receptor type 2 member 41 [K08474]
* 106980744: LOW QUALITY PROTEIN: taste receptor type 2 member 62-like [K08474]
* 106983061: taste receptor type 2 member 7-like [K08474]
* TAS2R40 (106986537): LOW QUALITY PROTEIN: taste receptor type 2 member 40 [K08474]
* PDE1C (106968663): dual specificity calcium/calmodulin-dependent 3',5'-cyclic nucleotide phosphodiesterase 1C isoform X1 [K13755; EC 3.1.4.17]
* PDE1B (106982818): dual specificity calcium/calmodulin-dependent 3',5'-cyclic nucleotide phosphodiesterase 1B isoform X1 [K13755; EC 3.1.4.17]
* PDE1A (106988438): dual specificity calcium/calmodulin-dependent 3',5'-cyclic nucleotide phosphodiesterase 1A isoform X3 [K13755; EC 3.1.4.17]
* GNAT3 (106982492): guanine nucleotide-binding protein G(t) subunit alpha 3 [K19729]
* CALHM1 (106966966): calcium homeostasis modulator protein 1 [K19738]

The pathway described above: Taste transduction - Acinonyx jubatus (cheetah)
KEGG pathway aju04742
Class: Organismal Systems > Sensory system

Five basic tastes are recognized by humans and most other animals - bitter, sweet, sour, salty and umami. In vertebrates, taste stimuli are detected by taste receptor cells (TRCs). At least three distinct cell types are found in mammalian taste buds : type I cells, type II cells, and type III cells. Type I cells express epithelial sodium channel (ENaC) and are considered to be the major mediator of perception of low salt. In type II cells, transduction of bitter, sweet and umami is mediated by a canonical PLC-beta/IP3-signaling cascade, which culminates in the opening of the TRPM5 ion channel. This produces a depolarization that may allow CALMH1 channels to open and release ATP, which serves as a neurotransmitter to activate closely associated nerve afferents expressing P2X2, P2X3 receptors and adjacent type III cells expressing P2Y4 receptors. Type II taste cells also secrete acetylcholine (ACh) that appears to stimulate muscarinic receptors, specifically M3, on the same or neighboring Type II cells. This muscarinic feedback augments taste-evoked release of ATP. In type III cells, sour taste is initiated when protons enter through apically located proton-selective ion channels: polycystic kidney disease 2-like 1 protein (PKD2L1) and polycystic kidney disease 1-like 3 protein (PKD1L3) channels. Weak acids may also activate sour cells by penetrating the cell membrane and leading to closure of resting K+ channels and membrane depolarization. Further, voltage-gated Ca2+ channels are activated and release vesicular serotonin (5-HT), norepinephrine (NE) and gamma-aminobutyric acid (GABA). 5-HT and GABA provide negative paracrine feedback onto receptor cells by activating 5-HT1A and GABAA, GABAB receptors, respectively. 5-HT also functions as a transmitter between presynaptic cells and the sensory afferent.
